Glycine biosynthesis in Rickettsia monacensis

Class: Amino-acid biosynthesis. Proteins placed by automatic annotation (unreviewed entries).

Sub-pathway: glycine from L-serine
Step 1 of 1: glycine hydroxymethyltransferase (EC 2.1.2.1). Genes: glyA (RMONA_03165, A0A0B7IYW6)
  (6R)-5,10-methylene-5,6,7,8-tetrahydrofolate + glycine + H2O = (6S)-5,6,7,8-tetrahydrofolate + L-serine [RHEA:15481]
